Lipid IV(A) biosynthesis in Jannaschia aquimarina

Class: Glycolipid biosynthesis. Proteins placed by automatic annotation (unreviewed entries).

Sub-pathway: lipid IV(A) from (3R)-3-hydroxytetradecanoyl-[acyl-carrier-protein] and UDP-N-acetyl-alpha-D-glucosamine
Step 1 of 6: acyl-[acyl-carrier-protein]--UDP-N-acetylglucosamine O-acyltransferase (EC 2.3.1.129). Genes: lpxA (jaqu_22730, A0A0D1D7P8)
  a (3R)-hydroxyacyl-[ACP] + UDP-N-acetyl-alpha-D-glucosamine = a UDP-3-O-[(3R)-3-hydroxyacyl]-N-acetyl-alpha-D-glucosamine + holo-[ACP] [RHEA:67812]
Step 2 of 6: UDP-3-O-acyl-N-acetylglucosamine deacetylase (EC 3.5.1.108). Genes: lpxC (jaqu_24080, A0A0D1D7B6)
  a UDP-3-O-[(3R)-3-hydroxyacyl]-N-acetyl-alpha-D-glucosamine + H2O = a UDP-3-O-[(3R)-3-hydroxyacyl]-alpha-D-glucosamine + acetate [RHEA:67816]
Step 6 of 6: tetraacyldisaccharide 4'-kinase (EC 2.7.1.130). Genes: lpxK (jaqu_14790, A0A0D1EIE7)
  a lipid A disaccharide + ATP = a lipid IVA + ADP + H(+) [RHEA:67840]
